Vitamin B6 metabolism in Brucella pinnipedialis (strain NCTC 12890 / BCCN 94-73 / B2/94)
Subsystem of Path2Models BMID000000140213, a genome-scale metabolic model of Brucella pinnipedialis (strain NCTC 12890 / BCCN 94-73 / B2/94). It holds 24 reactions and 15 genes.
The model assigns no subsystems; reactions are grouped by the KEGG pathway of their KEGG reaction, so a group may be only a fragment of its pathway. Arrows are two-way because the pipeline did not curate directions.

1. Pyridoxamine-5'-phosphate:oxygen oxidoreductase (deaminating) (MNXR4532_i), EC 1.4.3.5
   H2O + pyridoxamine 5'-phosphate(1-) + dioxygen <=> NH4(+) + pyridoxal 5'-phosphate + hydrogen peroxide  (intracellular)
   Genes: BPI_I447 or MetaCyc_GJF0_446_MONOMER

2. Pyridoxamine:oxygen oxidoreductase (deaminating) (MNXR14875_i), EC 1.4.3.5
   H2O + dioxygen + pyridoxaminium(1+) <=> NH4(+) + hydrogen peroxide + pyridoxal  (intracellular)
   Genes: BPI_I447

3. 2-(Acetamidomethylene)succinate amidohydrolase (deaminating, decarboxylating) (MNXR6534_i), EC 3.5.1.29
   H(+) + 2-(acetamidomethylidene)succinate(2-) + 2 H2O <=> CO(2) + NH4(+) + 4-oxobutanoate + acetate  (intracellular)

4. 3-Hydroxy-2-methylpyridine-4,5-dicarboxylate 4-carboxy-lyase (MNXR7050_i), EC 4.1.1.51
   H(+) + 5-hydroxy-6-methylpyridine-3,4-dicarboxylate <=> CO(2) + 5-hydroxy-6-methylpyridine-3-carboxylate  (intracellular)

5. 3-hydroxy-2-methylpyridine-5-carboxylate,NADPH:oxygen oxidoreductase (decyclizing) (MNXR7515_i), EC 1.14.12.4
   5-hydroxy-6-methylpyridine-3-carboxylate + dioxygen + NADPH <=> 2-(acetamidomethylidene)succinate(2-) + NADP(+)  (intracellular)

6. Pyridoxine:NADP+ 4-oxidoreductase (MNXR6914_i), EC 1.1.1.65
   H(+) + pyridoxal + NADPH <=> pyridoxine + NADP(+)  (intracellular)
   Genes: BPI_I447

7. ATP:pyridoxine 5'-phosphotransferase (MNXR4539_i), EC 2.7.1.-, 2.7.1.35
   H(+) + pyridoxine 5'-phosphate(2-) + ADP <=> ATP + pyridoxine  (intracellular)
   Genes: BPI_I1886

8. Pyridoxine:oxygen oxidoreductase (deaminating) (MNXR4540_i), EC 1.1.3.12, 1.4.3.5
   dioxygen + pyridoxine <=> hydrogen peroxide + pyridoxal  (intracellular)
   Genes: BPI_I447 or MetaCyc_GJF0_2098_MONOMER

9. ATP:pyridoxal 5'-phosphotransferase (MNXR4538_i), EC 2.7.1.35
   H(+) + pyridoxal 5'-phosphate + ADP <=> ATP + pyridoxal  (intracellular)
   Genes: BPI_I1886 or MetaCyc_GJF0_1884_MONOMER

10. pyridoxal-5'-phosphate phosphohydrolase (MNXR4543_i), EC 3.1.3.74
   pyridoxal + phosphate <=> pyridoxal 5'-phosphate + H2O  (intracellular)
   Genes: BPI_I1886

11. Pyridoxine 5-phosphate:oxygen oxidoreductase (MNXR4138_i), EC 1.4.3.5
   dioxygen + pyridoxine 5'-phosphate(2-) <=> pyridoxal 5'-phosphate + hydrogen peroxide  (intracellular)
   Genes: BPI_I447 or MetaCyc_GJF0_446_MONOMER

12. Pyridoxamine:pyruvate aminotransferase (MNXR8229_i), EC 2.6.1.30
   pyruvate + pyridoxaminium(1+) <=> pyridoxal + L-alanine zwitterion  (intracellular)

13. Pyridoxal:NAD+ 4-oxidoreductase (MNXR6819_i), EC 1.1.1.107
   H(+) + NADH(2-) + 4-pyridoxolactone <=> pyridoxal + NAD(+)  (intracellular)
   Genes: MetaCyc_GJF0_2270_MONOMER

14. NAD-dependent threonine 4-phosphate dehydrogenase (MNXR56517_i), EC 1.1.1.262
   2 H(+) + NADH(2-) + (2S)-2-amino-3-oxo-4-(phosphonatooxy)butanoate <=> 4-(phosphonooxy)-L-threonine + NAD(+)  (intracellular)
   Genes: BPI_I715 or MetaCyc_GJF0_712_MONOMER

15. 4-phospho-D-erythronate:NAD+ 2-oxidoreductase (MNXR4160_i), EC 1.1.1.290
   H(+) + NADH(2-) + (R)-3-hydroxy-2-oxo-4-(phosphonatoooxy)butanoate <=> 4-O-phosphonato-D-erythronate(3-) + NAD(+)  (intracellular)
   Genes: MetaCyc_GJF0_1745_MONOMER

16. D-erythrose 4-phosphate:NAD+ oxidoreductase (MNXR1822_i), EC 1.2.1.72
   H2O + D-erythrose 4-phosphate(2-) + NAD(+) <=> 2 H(+) + NADH(2-) + 4-O-phosphonato-D-erythronate(3-)  (intracellular)
   Genes: MetaCyc_GJF0_1786_MONOMER

17. O-Phospho-4-hydroxy-L-threonine phospho-lyase (adding water) (MNXR239_i), EC 4.2.3.1
   H2O + 4-(phosphonooxy)-L-threonine <=> 4-hydroxy-L-threonine + phosphate  (intracellular)
   Genes: BPI_I513

18. O-Phospho-4-hydroxy-L-threonine:2-oxoglutarate aminotransferase (MNXR32039_i), EC 2.6.1.52
   2-oxoglutarate + 4-(phosphonooxy)-L-threonine <=> (R)-3-hydroxy-2-oxo-4-(phosphonatoooxy)butanoate + L-glutamate  (intracellular)
   Genes: BPI_I1748 or MetaCyc_GJF0_1746_MONOMER

19. pyridoxine-5'-phosphate phosphohydrolase (MNXR4141_i), EC 3.1.3.74
   H2O + pyridoxine 5'-phosphate(2-) <=> pyridoxine + phosphate  (intracellular)
   Genes: BPI_I1886

20. R07406 (MNXR60406_i), EC 1.1.1.262
   2 H(+) + (2S)-2-amino-3-oxo-4-(phosphonatooxy)butanoate <=> 3-ammonio-2-oxopropyl phosphate(1-) + CO(2)  (intracellular)

21. pyridoxine 5'-phosphate synthase (MNXR8716_i), EC 2.6.99.2
   H(+) + 2 H2O + pyridoxine 5'-phosphate(2-) + phosphate <=> 3-ammonio-2-oxopropyl phosphate(1-) + 1-deoxy-D-xylulose 5-phosphate(2-)  (intracellular)
   Genes: BPI_I1435 or MetaCyc_GJF0_1433_MONOMER

22. ATP:pyridoxal 5'-phosphotransferase (MNXR4534_i), EC 2.7.1.35
   H(+) + pyridoxamine 5'-phosphate(1-) + ADP <=> ATP + pyridoxaminium(1+)  (intracellular)
   Genes: BPI_I1886 or MetaCyc_GJF0_1884_MONOMER

23. pyridoxamine-5'-phosphate phosphohydrolase (MNXR3064_i), EC 3.1.3.74
   H2O + pyridoxamine 5'-phosphate(1-) <=> pyridoxaminium(1+) + phosphate  (intracellular)
   Genes: BPI_I1886

24. 4-Pyridoxolactone lactonohydrolase (MNXR6263_i), EC 3.1.1.27
   H(+) + 4-pyridoxate <=> 4-pyridoxolactone + H2O  (intracellular)

Genes: BPI_I447, MetaCyc_GJF0_446_MONOMER, BPI_I1886, MetaCyc_GJF0_1884_MONOMER, BPI_I513, BPI_I715, MetaCyc_GJF0_712_MONOMER, BPI_I1748, MetaCyc_GJF0_1746_MONOMER, MetaCyc_GJF0_2098_MONOMER, BPI_I1435, MetaCyc_GJF0_1433_MONOMER, MetaCyc_GJF0_1745_MONOMER, MetaCyc_GJF0_1786_MONOMER, MetaCyc_GJF0_2270_MONOMER